Organism: Burkholderia dolosa. Proteins placed by automatic annotation (unreviewed entries).

Other members. Genes: I6K02_22465 (A0A892IHJ2)

Pathway: lacto-N-neotetraose biosynthesis (glycan metabolism) in Burkholderia dolosa.
